One subsystem of Chlorella Ohadii GEM (fayazsoleymani/c_ohadii_GEM), a genome-scale metabolic model of Chlorella ohadii: 5 reactions and 4 genes.
The model file names no subsystems; reactions are grouped by the subsystem or pathway that their identifiers have in BiGG, VMH, KEGG or MetaCyc, so a group may be only a fragment of its pathway.

1. 10-formyltetrahydrofolate hydrolase;formyltetrahydrofolate deformylase, EC 3.5.1.10
   FORMYL-THF-GLU-N + H2O → H+ + THF-GLU-N + formate  (mitochondrion)
   Genes: KAI7842471.1

2. methenyltetrahydrofolate cyclohydrolase;methenyl tetrahydrofolate cyclohydrolase;5,10-methenyl-tetrahydropteroyl-[gamma-Glu] 5-hydrolase (decyclizing);5,10-methenyltetrahydrofolate 5-hydrolase (decyclizing)
   H+ + FORMYL-THF-GLU-N → 5-10-METHENYL-THF-GLU-N + H2O  (cytoplasm)
   Genes: KAI7838192.1 and KAI7845704.1

3. NADP-dependent methylenetetrahydrofolate dehydrogenase;NADP+-dependent methylenetetrahydrofolate dehydrogenase;NADP-dependent methylene tetrahydrofolate dehydrogenase;5,10-methylenetetrahydrofolate:NADP+ oxidoreductase
   5-10-METHENYL-THF-GLU-N + NADPH → METHYLENE-THF-GLU-N + NADP+  (cytoplasm)
   Genes: KAI7838192.1 and KAI7845704.1

4. methenyltetrahydrofolate cyclohydrolase;methenyl tetrahydrofolate cyclohydrolase;5,10-methenyl-tetrahydropteroyl-[gamma-Glu] 5-hydrolase (decyclizing);5,10-methenyltetrahydrofolate 5-hydrolase (decyclizing)_mitochondrion
   FORMYL-THF-GLU-N + H+ → H2O + 5-10-METHENYL-THF-GLU-N  (mitochondrion)
   Genes: KAI7845206.1

5. NADP-dependent methylenetetrahydrofolate dehydrogenase;NADP+-dependent methylenetetrahydrofolate dehydrogenase;NADP-dependent methylene tetrahydrofolate dehydrogenase;5,10-methylenetetrahydrofolate:NADP+ oxidoreductase_mitochondrion
   NADPH + 5-10-METHENYL-THF-GLU-N → NADP+ + METHYLENE-THF-GLU-N  (mitochondrion)
   Genes: KAI7845206.1

Subsystem: formaldehyde oxidation VII (THF pathway)